Receptor: Cd72
Organism: Rattus norvegicus

Ligands in cell-cell communication lists:
1. Sema4d: listed by ConnectomeDB2025; inferred from the human pair; PMID 11114375, 12882840, 17244710